One subsystem of EMBL GEMs Salipiger mucosus DSM 16094, a genome-scale metabolic model of Salipiger mucosus DSM 16094: 5 reactions and 7 genes.
The model file names no subsystems; reactions are grouped by the subsystem or pathway that their identifiers have in BiGG, VMH, KEGG or MetaCyc, so a group may be only a fragment of its pathway.

reaction | equation | compartment | EC | gene rule | PMID
Malate synthase | Acetyl-CoA + Glyoxylate + H2O -> Coenzyme A + H+ + L-Malate | cytosol | 2.3.3.9 | WP_020042259.1 | -
Malic enzyme (NADP) | L-Malate + Nicotinamide adenine dinucleotide phosphate -> CO2 + Nicotinamide adenine dinucleotide phosphate - reduced + Pyruvate | cytosol | 1.1.1.40 | WP_020038437.1 or WP_020039446.1 | -
Inorganic diphosphatase | H2O + Diphosphate -> H+ + 2 Phosphate | cytosol | 3.6.1.1 | WP_020038439.1 or WP_020040230.1 or WP_037371214.1 | -
Inorganic triphosphatase | H2O + Inorganic triphosphate -> H+ + Phosphate + Diphosphate | cytosol | 3.6.1.25 | WP_020040230.1 or WP_037371214.1 | -
Phosphoenolpyruvate carboxykinase | ATP + Oxaloacetate -> ADP + CO2 + Phosphoenolpyruvate | cytosol | 4.1.1.49 | WP_021120279.1 | -

Genes: WP_020042259.1, WP_020038437.1, WP_020039446.1, WP_020038439.1, WP_020040230.1, WP_037371214.1, WP_021120279.1

Subsystem: Anaplerotic Reactions